One subsystem of Path2Models BMID000000140699, a genome-scale metabolic model of Micromonospora sp. (strain L5): 20 reactions and 20 genes.
The model assigns no subsystems; reactions are grouped by the KEGG pathway of their KEGG reaction, so a group may be only a fragment of its pathway. Arrows are two-way because the pipeline did not curate directions.

reaction | equation | compartment | EC | gene rule | PMID
chorismate:L-glutamine aminotransferase | chorismate(2-) + L-glutamine zwitterion <=> 4-amino-4-deoxychorismate(1-) + L-glutamate | intracellular | 2.6.1.85 | ML5_0084 or ML5_5187 | -
4-amino-4-deoxychorismate pyruvate-lyase | H(+) + pyruvate + 4-aminobenzoate <=> 4-amino-4-deoxychorismate(1-) | intracellular | 4.1.3.38 | ML5_2788 or MetaCyc_GHVN_2465_MONOMER | -
Tetrahydrofolyl-[Glu](n):L-glutamate gamma-ligase (ADP-forming) | Tetrahydrofolyl-[Glu](n) + ATP + L-glutamate <=> Tetrahydrofolyl-[Glu](n) + ADP + phosphate | intracellular | 6.3.2.17 | ML5_3396 | -
Tetrahydrofolate:L-glutamate gamma-ligase (ADP-forming) | ATP + (6S)-5,6,7,8-tetrahydrofolate + L-glutamate <=> a tetrahydrofolate-glutamate + ADP + phosphate | intracellular | 6.3.2.17 | ML5_3396 | -
7,8-dihydropteroate:L-glutamate ligase (ADP-forming) | H(+) + dihydrofolate(2-) + ADP + phosphate <=> ATP + L-glutamate + 7,8-dihydropteroate | intracellular | 6.3.2.12, 6.3.2.17 | ML5_3396 | -
2-amino-4-hydroxy-6-hydroxymethyl-7,8-dihydropteridine-diphosphate:4-aminobenzoate 2-amino-4-hydroxydihydropteridine-6-methenyltransferase | 2-Amino-4-hydroxy-6-hydroxymethyl-7,8-dihydropteridine diphosphate + 4-aminobenzoate <=> diphosphate(3-) + 7,8-dihydropteroate | intracellular | 2.5.1.15 | ML5_0903 or ML5_2621 or MetaCyc_GHVN_917_MONOMER or MetaCyc_GHVN_2661_MONOMER | -
2-amino-4-hydroxy-6-hydroxymethyl-7,8-dihydropteridine:4-aminobenzoate 2-amino-4-hydroxydihydropteridine-6-methenyltransferase | H2O + 7,8-dihydropteroate <=> 4-aminobenzoate + 2-amino-6-(hydroxymethyl)-7,8-dihydropteridin-4-ol | intracellular | 2.5.1.15 | ML5_0903 or ML5_2621 | -
ATP:2-amino-4-hydroxy-6-hydroxymethyl-7,8-dihydropteridine 6'-pyrophosphotransferase | H(+) + 2-Amino-4-hydroxy-6-hydroxymethyl-7,8-dihydropteridine diphosphate + AMP <=> ATP + 2-amino-6-(hydroxymethyl)-7,8-dihydropteridin-4-ol | intracellular | 2.7.6.3 | ML5_2623 or MetaCyc_GHVN_2663_MONOMER | -
2-amino-4-hydroxy-6-(D-erythro-1,2,3-trihydroxypropyl)-7,8-dihydropteridine glycolaldehyde-lyase | 7,8-dihydroneopterin <=> glycolaldehyde + 2-amino-6-(hydroxymethyl)-7,8-dihydropteridin-4-ol | intracellular | 4.1.2.25 | ML5_2622 or MetaCyc_GHVN_2662_MONOMER | -
GTP 8,9-lyase (cyclic pyranopterin monophosphate-forming) | H2O + GTP <=> diphosphate(3-) + cyclic pyranopterin monophosphate hydrate | intracellular | 4.1.99.18 | ML5_6203 or ML5_6217 | -
R09395 | cyclic pyranopterin monophosphate hydrate + 2 a sulfur acceptor <=> Molybdopterin | intracellular | - | ML5_6214 | -
R04638 | H2O + 7,8-dihydroneopterin 3'-triphosphate(4-) <=> H(+) + diphosphate(3-) + 7,8-dihydroneopterin 3'-phosphate(2-) | intracellular | 3.6.1.-, 3.6.1.n4 | - | -
R04621 | phosphate + 7,8-dihydroneopterin <=> 7,8-dihydroneopterin 3'-phosphate(2-) + H2O | intracellular | 3.6.1.- | - | -
GTP 8,9-hydrolase | H(+) + H2O + GTP <=> Formamidopyrimidine nucleoside triphosphate | intracellular | 3.5.4.16 | ML5_2610 | -
formamidopyrimidine nucleoside triphosphate amidohydrolase | H2O + Formamidopyrimidine nucleoside triphosphate <=> 2 H(+) + formate + triaminopyrimidine triphosphate | intracellular | 3.5.4.16 | ML5_2610 | -
2,5-Diaminopyrimidine nucleoside triphosphate mutase | H(+) + triaminopyrimidine triphosphate <=> 2,5-Diamino-6-(5'-triphosphoryl-3',4'-trihydroxy-2'-oxopentyl)- amino-4-oxopyrimidine | intracellular | 3.5.4.16 | ML5_2610 | -
2-Amino-4-hydroxy-6-(erythro-1,2,3-trihydroxypropyl) dihydropteridine triphosphate hydrolase | H(+) + H2O + 7,8-dihydroneopterin 3'-triphosphate(4-) <=> 2,5-Diamino-6-(5'-triphosphoryl-3',4'-trihydroxy-2'-oxopentyl)- amino-4-oxopyrimidine | intracellular | 3.5.4.16 | ML5_2610 | -
5,6,7,8-tetrahydrofolate:NADP+ oxidoreductase | H(+) + dihydrofolate(2-) + NADPH <=> NADP(+) + (6S)-5,6,7,8-tetrahydrofolate | intracellular | 1.5.1.3 | - | -
2-amino-4-hydroxy-6-(erythro-1,2,3-trihydroxypropyl) dihydropteridine triphosphate lyase | H(+) + triphosphate(4-) + 6-pyruvoyl-5,6,7,8-tetrahydropterin <=> H(+) + 7,8-dihydroneopterin 3'-triphosphate(4-) | intracellular | 4.2.3.12 | MetaCyc_GHVN_4841_MONOMER | -
2-Amino-4-hydroxy-6-(erythro-1,2,3-trihydroxypropyl) dihydropteridine triphosphate phosphohydrolase (alkaline optimum) | 3 H2O + 7,8-dihydroneopterin 3'-triphosphate(4-) <=> 2 H(+) + 3 phosphate + 7,8-dihydroneopterin | intracellular | 3.1.3.1 | ML5_3401 or ML5_3596 | -

Subsystem: Folate biosynthesis